One subsystem of EMBL GEMs Lactobacillus senmaizukei DSM 21775 NBRC 103853, a genome-scale metabolic model of Lactobacillus senmaizukei DSM 21775 NBRC 103853: 4 reactions and 3 genes.
The model file names no subsystems; reactions are grouped by the subsystem or pathway that their identifiers have in BiGG, VMH, KEGG or MetaCyc, so a group may be only a fragment of its pathway.

1. L-allo-threonine dehydrogenase, EC 1.1.1.381
   L-Allo-threonine + Nicotinamide adenine dinucleotide phosphate <=> L-2-Amino-3-oxobutanoate + H+ + Nicotinamide adenine dinucleotide phosphate - reduced  (cytosol)
   Genes: WP_061776481.1

2. Succinyl-diaminopimelate desuccinylase, EC 3.5.1.18
   H2O + N-Succinyl-LL-2,6-diaminoheptanedioate => LL-2,6-Diaminoheptanedioate + Succinate  (cytosol)
   Genes: WP_061776436.1 or WP_061777084.1

3. Succinyldiaminopimelate transaminase, EC 2.6.1.17
   2-Oxoglutarate + N-Succinyl-LL-2,6-diaminoheptanedioate <=> L-Glutamate + N-Succinyl-2-L-amino-6-oxoheptanedioate  (cytosol)

4. Tetrahydrodipicolinate succinylase, EC 2.3.1.117
   H2O + Succinyl-CoA + 2,3,4,5-Tetrahydrodipicolinate => Coenzyme A + N-Succinyl-2-L-amino-6-oxoheptanedioate  (cytosol)

Subsystem: Threonine and Lysine Metabolism